Protoporphyrin-IX biosynthesis in Pseudomonas lini

Class: Porphyrin-containing compound metabolism. Proteins placed by automatic annotation (unreviewed entries).

Sub-pathway: 5-aminolevulinate from L-glutamyl-tRNA(Glu)
Step 1 of 2: glutamyl-tRNA reductase (EC 1.2.1.70). Genes: hemA (SAMN04490191_2064, A0A0J6GUE7)
  (S)-4-amino-5-oxopentanoate + tRNA(Glu) + NADP(+) = L-glutamyl-tRNA(Glu) + NADPH + H(+) [RHEA:12344]
Step 2 of 2: glutamate-1-semialdehyde 2,1-aminomutase (EC 5.4.3.8). Genes: hemL (SAMN04490191_1857, A0A0J6H9T4)
  (S)-4-amino-5-oxopentanoate = 5-aminolevulinate [RHEA:14265]

Sub-pathway: coproporphyrinogen-III from 5-aminolevulinate
Step 1 of 4: porphobilinogen synthase (EC 4.2.1.24). Genes: SAMN04490191_2990 (A0A0J6H582), SAMN04490191_1323 (A0A0J6K4K1)
  2 5-aminolevulinate = porphobilinogen + 2 H2O + H(+) [RHEA:24064]
Step 2 of 4: hydroxymethylbilane synthase (EC 2.5.1.61). Genes: hemC (SAMN04490191_1301, A0A0J6HAZ9)
  4 porphobilinogen + H2O = hydroxymethylbilane + 4 NH4(+) [RHEA:13185]
Step 3 of 4: uroporphyrinogen-III synthase (EC 4.2.1.75). Genes: SAMN04490191_1302 (A0A0J6H1E5)
  hydroxymethylbilane = uroporphyrinogen III + H2O [RHEA:18965]
Step 4 of 4: uroporphyrinogen decarboxylase (EC 4.1.1.37). Genes: hemE (SAMN04490191_0590, A0A0J6K6P5)
  uroporphyrinogen III + 4 H(+) = coproporphyrinogen III + 4 CO2 [RHEA:19865]

Sub-pathway: protoporphyrinogen-IX from coproporphyrinogen-III (AdoMet route)
Step 1 of 1: coproporphyrinogen dehydrogenase (EC 1.3.98.3). Genes: SAMN04490191_3419 (A0A0J6GX05), SAMN04490191_3420 (A0A0J6H638), SAMN04490191_5228 (A0A0J6HJK7)
  coproporphyrinogen III + 2 S-adenosyl-L-methionine = protoporphyrinogen IX + 2 5'-deoxyadenosine + 2 L-methionine + 2 CO2 [RHEA:15425]

Sub-pathway: protoporphyrinogen-IX from coproporphyrinogen-III (O2 route)
Step 1 of 1: coproporphyrinogen oxidase (EC 1.3.3.3). Genes: hemF (SAMN04490191_0982, A0A0J6H5A3)
  coproporphyrinogen III + O2 + 2 H(+) = protoporphyrinogen IX + 2 CO2 + 2 H2O [RHEA:18257]

Sub-pathway: protoporphyrin-IX from protoporphyrinogen-IX
Step 1 of 1. Genes: SAMN04490191_1689 (A0A0J6H0R2)
  protoporphyrinogen IX + 3 A = protoporphyrin IX + 3 AH2 [RHEA:62000]
